Predicted complex ADCK2-KCNJ12-KCNMB3
Organism: Homo sapiens
Complex Portal accession: CPX-22094

Components:
KCNJ12 (ATP-sensitive inward rectifier potassium channel 12, UniProt Q14500)
ADCK2 (Uncharacterized aarF domain-containing protein kinase 2, UniProt Q7Z695)
KCNMB3 (Calcium-activated potassium channel subunit beta-3, UniProt Q9NPA1)

hu.MAP: huMAP3_14543.1
Evidence: machine learning method evidence used in automatic assertion (ECO:0008004)